Pathway: Histidine metabolism - Myotis lucifugus (little brown bat)
KEGG pathway mlf00340
Organism: Myotis lucifugus (little brown bat) (Eukaryotes > Animals > Mammals > Chiroptera)
The steps and any description are KEGG's general ones. This genome's genes are matched to them by orthology.
Class: Metabolism > Amino acid metabolism

Histidine degradation, histidine => N-formiminoglutamate => glutamate (module M00045, complete in this genome)
Step 1: L-Histidine => Urocanate. L-Histidine <=> Urocanate + Ammonia (R01168, EC 4.3.1.3). Catalysed by histidine ammonia-lyase: HAL (102440030).
Step 2: Urocanate => 4-Imidazolone-5-propanoate. 4-Imidazolone-5-propanoate <=> Urocanate + H2O (R02914, EC 4.2.1.49). Catalysed by urocanate hydratase: UROC1 (102434024).
Step 3: 4-Imidazolone-5-propanoate => N-Formimino-L-glutamate. 4-Imidazolone-5-propanoate + H2O <=> N-Formimino-L-glutamate (R02288, EC 3.5.2.7). Catalysed by imidazolonepropionase: AMDHD1 (102440340).
Step 4: N-Formimino-L-glutamate => N-Formyl-L-glutamate. Reaction R02286. No gene is listed for this step.
Step 5: N-Formyl-L-glutamate => L-Glutamate. Reaction R00525. No gene is listed for this step.
* Alternative to steps 4-5: N-Formimino-L-glutamate <=> L-Glutamate. 5-Formiminotetrahydrofolate + L-Glutamate <=> Tetrahydrofolate + N-Formimino-L-glutamate (R02287, EC 2.1.2.5). Catalysed by glutamate formiminotransferase / formiminotetrahydrofolate cyclodeaminase: FTCD (102418312).

Further reactions
* N(pi)-Methyl-L-histidine => beta-Alanyl-N(pi)-methyl-L-histidine. ATP + N(pi)-Methyl-L-histidine + beta-Alanine <=> ADP + Orthophosphate + beta-Alanyl-N(pi)-methyl-L-histidine (R03286, EC 6.3.2.11). Catalysed by carnosine synthase: CARNS1 (102436930).
* beta-Alanyl-N(pi)-methyl-L-histidine => N(pi)-Methyl-L-histidine. beta-Alanyl-N(pi)-methyl-L-histidine + H2O <=> beta-Alanine + N(pi)-Methyl-L-histidine (R03288, EC 3.4.13.20). Catalysed by beta-Ala-His dipeptidase: CNDP1 (102441425).
* Imidazole-4-acetaldehyde => Imidazole-4-acetate. Imidazole-4-acetaldehyde + NAD+ + H2O <=> Imidazole-4-acetate + NADH + H+ (R04065, EC 1.2.1.3). Catalysed by aldehyde dehydrogenase (NAD+): ALDH3A2 (102436610), ALDH1B1 (102440206), ALDH2 (102440934), ALDH16A1 (102437489); aldehyde dehydrogenase family 9 member A1: ALDH9A1 (102428549); aldehyde dehydrogenase family 7 member A1: ALDH7A1 (102441975).
* N-Formyl-L-aspartate => L-Aspartate. N-Formyl-L-aspartate + H2O <=> Formate + L-Aspartate (R00526, EC 3.5.1.15). Catalysed by aspartoacylase: ASPA (102417566).
* L-Histidine => Carnosine. ATP + L-Histidine + beta-Alanine <=> ADP + Orthophosphate + Carnosine (R01164, EC 6.3.2.11). Catalysed by carnosine synthase: CARNS1.
* Carnosine => L-Histidine. Carnosine + H2O <=> beta-Alanine + L-Histidine (R01166, EC 3.4.13.18, 3.4.13.20). Catalysed by beta-Ala-His dipeptidase: CNDP1; cytosolic nonspecific dipeptidase: CNDP2 (102441120).
* L-Histidine => Histamine. L-Histidine <=> Histamine + CO2 (R01167, EC 4.1.1.22). Catalysed by histidine decarboxylase: HDC (102426149).
* Histamine => Imidazole-4-acetaldehyde. Histamine + Oxygen + H2O <=> Imidazole-4-acetaldehyde + Ammonia + Hydrogen peroxide (R02150, EC 1.4.3.22). Catalysed by diamine oxidase: 102429790, 102429483, 102438245, 102437933.
* Histamine => N-Methylhistamine. S-Adenosyl-L-methionine + Histamine <=> S-Adenosyl-L-homocysteine + N-Methylhistamine (R02155, EC 2.1.1.8). Catalysed by histamine N-methyltransferase: HNMT (102421337).
* N-Methylhistamine => Methylimidazole acetaldehyde. N-Methylhistamine + H2O + Oxygen <=> Methylimidazole acetaldehyde + Ammonia + Hydrogen peroxide (R04674, EC 1.4.3.22, 1.4.3.4). Catalysed by monoamine oxidase: MAOA (102429402), MAOB (102429703); diamine oxidase: 102429790, 102429483, 102438245, 102437933.
* Methylimidazole acetaldehyde => Methylimidazoleacetic acid. Methylimidazole acetaldehyde + NAD+ + H2O <=> Methylimidazoleacetic acid + NADH + H+ (R04996, EC 1.2.1.5). Catalysed by aldehyde dehydrogenase (NAD(P)+): ALDH3B1 (102425193), 102440748, 102435374.
* Carnosine => beta-Alanyl-N(pi)-methyl-L-histidine. S-Adenosyl-L-methionine + Carnosine <=> S-Adenosyl-L-homocysteine + beta-Alanyl-N(pi)-methyl-L-histidine (R02144, EC 2.1.1.22). Catalysed by carnosine N-methyltransferase: CARNMT1 (102421249).

Compounds on the reference map, across all species
L-Glutamate; 2-Oxoglutarate; L-Aspartate; 5-Phospho-alpha-D-ribose 1-diphosphate; L-Histidine; Carnosine; Histamine; N-Formimino-L-glutamate; Urocanate; L-Histidinol; N-Formyl-L-aspartate; N-Formyl-L-glutamate; L-Histidinol phosphate; N(pi)-Methyl-L-histidine; beta-Alanyl-N(pi)-methyl-L-histidine; 3-(Imidazol-4-yl)-2-oxopropyl phosphate; L-Histidinal; 1-(5-Phospho-D-ribosyl)-ATP; Phosphoribosyl-AMP; Imidazole-4-acetate; Imidazol-5-yl-pyruvate; N-Formimino-L-aspartate; 4-Imidazolone-5-propanoate; 1-(5-Phosphoribosyl)imidazole-4-acetate; D-erythro-1-(Imidazol-4-yl)glycerol 3-phosphate; 1-(5'-Phosphoribosyl)-5-amino-4-imidazolecarboxamide; 5-(5-Phospho-D-ribosylaminoformimino)-1-(5-phosphoribosyl)-imidazole-4-carboxamide; N-(5'-Phospho-D-1'-ribulosylformimino)-5-amino-1-(5''-phospho-D-ribosyl)-4-imidazolecarboxamide; N-Methylhistamine; Imidazole-4-acetaldehyde; (1-Ribosylimidazole)-4-acetate; 4-Imidazolone-5-acetate; 4-(beta-Acetylaminoethyl)imidazole; Hydantoin-5-propionate; Imidazole lactate; Ergothioneine; Thiourocanic acid; 4-Oxoglutaramate; Hercynine; Methylimidazole acetaldehyde; Methylimidazoleacetic acid; N-Carbamyl-L-glutamate; Isoglutamine; Formylisoglutamine; Dihydrourocanate; S-(Hercyn-2-yl)-L-cysteine S-oxide; gamma-L-Glutamyl-S-(hercyn-2-yl)-L-cysteine S-oxide

Modules complete in this genome
* Histidine degradation, histidine => N-formiminoglutamate => glutamate (M00045)

Related pathways
* Pentose phosphate pathway; Purine metabolism; Alanine, aspartate and glutamate metabolism
